Organism: Thermodesulfovibrio aggregans. Proteins placed by automatic annotation (unreviewed entries).

Sub-pathway: (R)-pantoate from 3-methyl-2-oxobutanoate
Step 1 of 2: 3-methyl-2-oxobutanoate hydroxymethyltransferase (EC 2.1.2.11). Genes: panB (TAGGR_1617, A0A0U9HNJ3)
  (6R)-5,10-methylene-5,6,7,8-tetrahydrofolate + 3-methyl-2-oxobutanoate + H2O = 2-dehydropantoate + (6S)-5,6,7,8-tetrahydrofolate [RHEA:11824]
Step 2 of 2: 2-dehydropantoate 2-reductase (EC 1.1.1.169). Genes: TAGGR_357 (A0A0U9HRB4)
  (R)-pantoate + NADP(+) = 2-dehydropantoate + NADPH + H(+) [RHEA:16233]

Sub-pathway: beta-alanine from L-aspartate
Step 1 of 1: aspartate 1-decarboxylase (EC 4.1.1.11). Genes: panD (TAGGR_1851, A0A0U9HSF3)
  L-aspartate + H(+) = beta-alanine + CO2 [RHEA:19497]

Sub-pathway: (R)-pantothenate from (R)-pantoate and beta-alanine
Step 1 of 1: pantoate--beta-alanine ligase (AMP-forming) (EC 6.3.2.1). Genes: panC (TAGGR_3191, A0A0U9HRQ3)
  (R)-pantoate + beta-alanine + ATP = (R)-pantothenate + AMP + diphosphate + H(+) [RHEA:10912]

Pathway: (R)-pantothenate biosynthesis (cofactor biosynthesis) in Thermodesulfovibrio aggregans.
